# Polyketide sugar unit biosynthesis - Kerstersia gyiorum
KEGG pathway kgy00523
Organism: Kerstersia gyiorum (Prokaryotes > Bacteria > Betaproteobacteria > Kerstersia)
Derived from the reference map by orthology, which does not show that the pathway is active here.
Class: Metabolism > Metabolism of terpenoids and polyketides

[dTDP-L-Rha biosynthesis, Glc-1P => dTDP-L-Rha (module M00793, complete in this genome)]
1) D-Glucose 1-phosphate => dTDP-glucose. dTTP + D-Glucose 1-phosphate <=> Diphosphate + dTDP-glucose (R02328, EC 2.7.7.24). Catalysed by glucose-1-phosphate thymidylyltransferase: rfbA (EHF36_06635).
2) dTDP-glucose => dTDP-4-oxo-6-deoxy-D-glucose. dTDP-glucose <=> dTDP-4-oxo-6-deoxy-D-glucose + H2O (R06513, EC 4.2.1.46). Catalysed by dTDP-glucose 4,6-dehydratase: rfbB (EHF36_06645).
3) dTDP-4-oxo-6-deoxy-D-glucose <=> dTDP-4-dehydro-beta-L-rhamnose (R06514, EC 5.1.3.13). Catalysed by dTDP-4-dehydrorhamnose 3,5-epimerase: rfbC (EHF36_06630).
4) dTDP-4-dehydro-beta-L-rhamnose => dTDP-L-rhamnose. dTDP-L-rhamnose + NADP+ <=> dTDP-4-dehydro-beta-L-rhamnose + NADPH + H+ (R02777, EC 1.1.1.133). Catalysed by dTDP-4-dehydrorhamnose reductase: rfbD (EHF36_06640).

[Compounds on the reference map, across all species]
D-Glucose 1-phosphate; dTDP-4-dehydro-beta-L-rhamnose; dTDP-glucose; dTDP-6-deoxy-beta-L-talose; dTDP-L-rhamnose; dTDP-4-amino-4,6-dideoxy-D-glucose; dTDP-D-glucuronate; dTDP-3,4-dioxo-2,6-dideoxy-D-glucose; dTDP-D-fucose; dTDP-4-dimethylamino-4,6-dideoxy-5-C-methyl-D-allose; dTDP-4-oxo-5-C-methyl-L-rhamnose; dTDP-4-amino-4,6-dideoxy-5-C-methyl-D-allose; dTDP-4-oxo-6-deoxy-D-glucose; dTDP-3-oxo-6-deoxy-D-glucose; dTDP-3-oxo-4,6-dideoxy-D-glucose; dTDP-3-amino-3,4,6-trideoxy-D-glucose; dTDP-D-desosamine; dTDP-6-deoxy-D-allose; dTDP-3-methyl-4-oxo-2,6-dideoxy-L-allose; dTDP-L-mycarose; Maltol; dTDP-L-megosamine; dTDP-L-olivose; dTDP-L-oleandrose; dTDP-4-oxo-2,6-dideoxy-D-glucose; dTDP-3-amino-3,6-dideoxy-D-glucose; dTDP-4-oxo-6-deoxy-D-allose; dTDP-4-oxo-2,6-dideoxy-L-mannose; dTDP-4-oxo-2,6-dideoxy-D-allose; dTDP-D-mycaminose; dTDP-3-amino-2,3,6-trideoxy-4-keto-D-glucose; dTDP-5-dimethyl-L-lyxose; dTDP-3-oxo-2,6-dideoxy-D-glucose; dTDP-2,6-dideoxy-D-kanosamine; dTDP-D-angolosamine; dTDP-4-oxo-2,3,6-trideoxy-D-glucose; dTDP-4-amino-2,3,4,6-tetradeoxy-D-glucose; dTDP-D-forosamine; dTDP-3-methyl-4-oxo-2,6-dideoxy-D-glucose; dTDP-3-amino-3,6-dideoxy-alpha-D-galactopyranose; dTDP-3-dimethylamino-3,6-dideoxy-alpha-D-galactopyranose; dTDP-3-dehydro-6-deoxy-alpha-D-galactopyranose; dTDP-3-acetamido-3,6-dideoxy-alpha-D-galactopyranose; dTDP-alpha-D-fucofuranose; dTDP-3-O-methyl-4-oxo-2,6-dideoxy-L-mannose; dTDP-3-N,N-dimethylamino-2,3,6-trideoxy-4-keto-D-glucose; dTDP-3-N,N-dimethylamino-4-oxo-2,3,6-trideoxy-L-allose; dTDP-4-hydroxyamino-4,6-dideoxy-alpha-D-glucose; dTDP-4-deoxy-4-thio-alpha-D-digitoxose; dTDP-3-O-methyl-beta-L-rhamnose; dTDP-4-oxo-alpha-D-xylose; dTDP-4-oxo-2-deoxy-alpha-D-pentos-2-ene; dTDP-4-oxo-2-deoxy-beta-L-xylose; dTDP-4-amino-2,4-dideoxy-beta-L-xylose; dTDP-4-methylamino-2,4-dideoxy-beta-L-xylose; dTDP-4-ethylamino-3-O-methyl-2,4-dideoxy-L-threo-pentopyranose; dTDP-3-methyl-4-oxo-alpha-D-ribopyranose; dTDP-madurosamine

[Modules complete in this genome]
dTDP-L-Rha biosynthesis, Glc-1P => dTDP-L-Rha (M00793)

[Related pathways]
Novobiocin biosynthesis; Amino sugar and nucleotide sugar metabolism; Streptomycin biosynthesis
